Organism: Corchorus capsularis. Proteins placed by automatic annotation (unreviewed entries).

Member: alanine--glyoxylate transaminase (EC 2.6.1.44); glycine transaminase (EC 2.6.1.4). Genes: CCACVL1_14491 (A0A1R3I6Y3)
  glyoxylate + L-alanine = glycine + pyruvate [RHEA:24248]
  glycine + 2-oxoglutarate = glyoxylate + L-glutamate [RHEA:14089]
Other members. Genes: CCACVL1_18833 (A0A1R3HJM2), CCACVL1_14492 (A0A1R3I6X4)

Pathway: C4 acid pathway (photosynthesis) in Corchorus capsularis.
